Tetrahydrofolate interconversion in Turnix velox

Class: One-carbon metabolism. Proteins placed by automatic annotation (unreviewed entries).

Member: glycine hydroxymethyltransferase (EC 2.1.2.1). Genes: Shmt1 (TURVEL_R09646, A0A7L3LR91)
  (6R)-5,10-methylene-5,6,7,8-tetrahydrofolate + glycine + H2O = (6S)-5,6,7,8-tetrahydrofolate + L-serine [RHEA:15481]
Member: methylenetetrahydrofolate reductase (NADPH) (EC 1.5.1.53); methylenetetrahydrofolate reductase [NAD(P)H] (EC 1.5.1.20). Genes: Mthfr (TURVEL_R05565, A0A7L3L2H1)
  (6S)-5-methyl-5,6,7,8-tetrahydrofolate + NADP(+) = (6R)-5,10-methylene-5,6,7,8-tetrahydrofolate + NADPH + H(+) [RHEA:19817]
Member: methenyltetrahydrofolate cyclohydrolase (EC 3.5.4.9); formate--tetrahydrofolate ligase (EC 6.3.4.3). Genes: Mthfd1 (TURVEL_R03976, A0A7L3M2I3)
  (6R)-5,10-methenyltetrahydrofolate + H2O = (6R)-10-formyltetrahydrofolate + H(+) [RHEA:23700]
  (6S)-5,6,7,8-tetrahydrofolate + formate + ATP = (6R)-10-formyltetrahydrofolate + ADP + phosphate [RHEA:20221]
Other members. Genes: Shmt2 (TURVEL_R11688, A0A7L3LM85)
